Organism: Mus musculus (translated from human by orthology)

Regulation collected from pathway and interaction resources:
1. Myc (Myc proto-oncogene protein) inhibits [this gene product] [SPIKE; PMID 17093053]
2. E2f4 (Transcription factor E2F4) regulates transcription of [this gene product] [HTRIdb; PMID 17531812]
3. Esr1 (Estrogen receptor) regulates transcription of [this gene product] [HTRIdb; PMID 18414489]
4. Foxp3 (Forkhead box protein P3) regulates transcription of [this gene product] [HTRIdb; PMID 20554955]

Target: Nrdc
Identifier: Q8BHG1
Protein name: Nardilysin